Path2Models BMID000000140318: D-Glutamine and D-glutamate metabolism
Organism: Brachyspira intermedia (strain ATCC 51140 / PWS/A)
6 reactions and 8 genes.
The model assigns no subsystems; reactions are grouped by the KEGG pathway of their KEGG reaction, so a group may be only a fragment of its pathway. Arrows are two-way because the pipeline did not curate directions.

1. UDP-N-acetylmuramoyl-L-alanine:D-glutamate ligase(ADP-forming), EC 6.3.2.9
   H(+) + ADP + phosphate + UDP-N-acetylmuramoyl-L-alanyl-D-glutamate(4-) <-> UDP-N-acetylmuramoyl-L-alaninate(3-) + ATP + D-glutamate  (intracellular)
   Genes: murD

2. glutamate racemase, EC 5.1.1.3
   L-glutamate <-> D-glutamate  (intracellular)
   Genes: murI

3. UDP-N-acetylmuramate:L-alanine ligase (ADP-forming), EC 6.3.2.8
   H(+) + UDP-N-acetylmuramoyl-L-alaninate(3-) + ADP + phosphate <-> ATP + L-alanine zwitterion + UDP-N-acetyl-alpha-D-muramate  (intracellular)
   Genes: murC

4. L-Glutamine amidohydrolase, EC 1.4.1.13, 1.4.7.1, 3.5.1.2, 3.5.1.38, 4.3.3.6, 6.3.5.4, 6.3.5.5
   H2O + L-glutamine zwitterion <-> NH4(+) + L-glutamate  (intracellular)
   Genes: BINT_RS07390

5. L-Glutamate:NADP+ oxidoreductase (deaminating), EC 1.4.1.13, 1.4.1.2, 1.4.1.3, 1.4.1.4
   H2O + NADP(+) + L-glutamate <-> H(+) + NH4(+) + 2-oxoglutarate + NADPH  (intracellular)
   Genes: gdhA or gltA or BINT_RS04525 or BINT_RS04530

6. L-glutamate:NAD+ oxidoreductase (deaminating), EC 1.4.1.2, 1.4.1.3, 1.4.1.4
   H2O + NAD(+) + L-glutamate <-> H(+) + NADH(2-) + NH4(+) + 2-oxoglutarate  (intracellular)
   Genes: gdhA or gltA or BINT_RS04525 or BINT_RS04530

Genes: gdhA, gltA, BINT_RS04525, BINT_RS04530, murC, murD, murI, BINT_RS07390